DNA replication in Mycetocola lacteus

Class: Genetic information processing. Proteins placed by automatic annotation (unreviewed entries).

Member: ribonucleoside-diphosphate reductase (EC 1.17.4.1). Genes: nrdF (D9V34_01710, A0A3L7AW35), nrdE (D9V34_01715, A0A3L7AWE0)
  a 2'-deoxyribonucleoside 5'-diphosphate + [thioredoxin]-disulfide + H2O = a ribonucleoside 5'-diphosphate + [thioredoxin]-dithiol [RHEA:23252]
